Pyridoxal 5'-phosphate salvage in Prosthecodimorpha hirschii

Class: Cofactor metabolism. Proteins placed by automatic annotation (unreviewed entries).

Sub-pathway: pyridoxal 5'-phosphate from pyridoxine 5'-phosphate
Step 1 of 1: pyridoxal 5'-phosphate synthase (EC 1.4.3.5). Genes: pdxH (ABB55_05995, A0A0P6WB83)
  pyridoxine 5'-phosphate + O2 = pyridoxal 5'-phosphate + H2O2 [RHEA:15149]
  pyridoxamine 5'-phosphate + O2 + H2O = pyridoxal 5'-phosphate + H2O2 + NH4(+) [RHEA:15817]
